A KEGG organism pathway
Organism: Desulfomicrobium orale (Prokaryotes > Bacteria > Thermodesulfobacteriota > Desulfomicrobium)
The steps and any description are KEGG's general ones. This genome's genes are matched to them by orthology.

[Genes]
- AXF15_08155: endonuclease III [K10773; EC 3.2.2.-, 4.2.99.18]
- AXF15_11945: A/G-specific adenine glycosylase [K03575; EC 3.2.2.31]
- AXF15_04320: hypothetical protein [K10563; EC 3.2.2.23, 4.2.99.18]
- AXF15_10365: DNA-3-methyladenine glycosylase [K01246; EC 3.2.2.20]
- AXF15_04495: exodeoxyribonuclease III [K01142; EC 3.1.11.2]
- AXF15_06120: single-stranded-DNA-specific exonuclease RecJ [K07462; EC 3.1.-.-]
- AXF15_12090: DNA ligase [K01972; EC 6.5.1.2]

Name of this pathway: Base excision repair - Desulfomicrobium orale
KEGG pathway doa03410
Class: Genetic Information Processing > Replication and repair
